# Protein modification > S-glutathionylation

Organism: Lolium perenne
Source: MapMan bin assignment (PLAZA 5.0)

Protein modification > S-glutathionylation > glutaredoxin (27):
V3.Lp_chr1_0G18146, V3.Lp_chr2_0G11978, V3.Lp_chr2_0G14926, V3.Lp_chr3_0G14488, V3.Lp_chr3_0G23452, V3.Lp_chr3_0G8292, V3.Lp_chr3_0G9304, V3.Lp_chr3_0G9314, V3.Lp_chr4_0G14102, V3.Lp_chr4_0G14110, V3.Lp_chr5_0G4790, V3.Lp_chr5_0G4800, V3.Lp_chr5_0G4814, V3.Lp_chr5_0G4816, V3.Lp_chr5_0G4820, V3.Lp_chr5_0G4826, V3.Lp_chr5_0G4834, V3.Lp_chr5_0G4836, V3.Lp_chr5_0G5388, V3.Lp_chr6_0G12566, V3.Lp_chr6_0G20890, V3.Lp_chr6_0G20906, V3.Lp_chr7_0.1G11690, V3.Lp_chr7_0.1G11692, V3.Lp_chr7_0.1G12456,
V3.Lp_chr7_0.1G4802, V3.Lp_scaffold_3907G2

Identifier: 18.8
Parent bin: Protein modification
Child terms with annotated genes: Protein modification > S-glutathionylation > glutaredoxin (27)
